C5-Branched dibasic acid metabolism - Bombiscardovia apis
KEGG pathway bapk00660
Organism: Bombiscardovia apis (Prokaryotes > Bacteria > Actinomycetota > Bombiscardovia)
The steps and any description are KEGG's general ones. This genome's genes are matched to them by orthology.
Only part of this genome's gene assignments is listed here.
Class: Metabolism > Carbohydrate metabolism

Reactions
- Pyruvate => (S)-2-Acetolactate. (S)-2-Acetolactate + CO2 <=> 2 Pyruvate (R00226, EC 2.2.1.6). Catalysed by acetolactate synthase I/II/III large subunit: ilvB (KIMH_03100); acetolactate synthase I/III small subunit: ilvH (KIMH_03090).
